Phytohormone action > gibberellin > modification and degradation
Allium sativum, MapMan bin assignment (PLAZA 5.0)

Identifier: 11.6.3
Parent bin: Phytohormone action > gibberellin
Child terms with annotated genes: Phytohormone action > gibberellin > modification and degradation > gibberellin modification enzyme (ELA) (3); Phytohormone action > gibberellin > modification and degradation > gibberellin-A12 hydration enzyme (GAS2) (1); Phytohormone action > gibberellin > modification and degradation > gibberellin 2-oxidase (Ga2-Ox) (8)

Phytohormone action > gibberellin > modification and degradation > gibberellin modification enzyme (ELA) (3):
- Asa5G05748
- Asa1G03317
- Asa4G00450

Phytohormone action > gibberellin > modification and degradation > gibberellin-A12 hydration enzyme (GAS2) (1):
Asa6G01228

Phytohormone action > gibberellin > modification and degradation > gibberellin 2-oxidase (Ga2-Ox) (8):
- Asa2G00128
- Asa2G03641
- Asa4G01160
- Asa4G01163
- Asa5G02721
- Asa5G02740
- Asa6G01479
- Asa8G03383
